Pathway: Inositol phosphate metabolism - Candidatus Schneideria nysicola
KEGG pathway sny00562
Organism: Candidatus Schneideria nysicola (Prokaryotes > Bacteria > Enterobacteria > Schneideria)
Genes are placed on KEGG's reference pathway by orthology. The organism may not use every step.
Class: Metabolism > Carbohydrate metabolism

[Reactions]
* 1D-myo-Inositol 3-phosphate => myo-Inositol. 1D-myo-Inositol 3-phosphate + H2O <=> myo-Inositol + Orthophosphate (R01187, EC 3.1.3.25). Catalysed by myo-inositol-1(or 4)-monophosphatase: KEC38_02195.
* Inositol 1-phosphate => myo-Inositol. Inositol 1-phosphate + H2O <=> myo-Inositol + Orthophosphate (R01185, EC 3.1.3.25). Catalysed by myo-inositol-1(or 4)-monophosphatase: KEC38_02195.
* Glycerone phosphate => D-Glyceraldehyde 3-phosphate. D-Glyceraldehyde 3-phosphate <=> Glycerone phosphate (R01015, EC 5.3.1.1). Catalysed by triosephosphate isomerase (TIM): tpiA (KEC38_01920).
* myo-Inositol 4-phosphate => myo-Inositol. myo-Inositol 4-phosphate + H2O <=> myo-Inositol + Orthophosphate (R01186, EC 3.1.3.25). Catalysed by myo-inositol-1(or 4)-monophosphatase: KEC38_02195.
